Organism: Amycolatopsis lurida NRRL 2430. Proteins placed by automatic annotation (unreviewed entries).

Member: glycerol-3-phosphate dehydrogenase [NAD(P)(+)] (EC 1.1.1.94); glycerol-3-phosphate dehydrogenase (NAD(+)) (EC 1.1.1.8). Genes: gpsA (BB31_34065, A0A2P2FJ94)
  sn-glycerol 3-phosphate + NAD(+) = dihydroxyacetone phosphate + NADH + H(+) [RHEA:11092]
  sn-glycerol 3-phosphate + NADP(+) = dihydroxyacetone phosphate + NADPH + H(+) [RHEA:11096]

Pathway: glycerophospholipid metabolism (membrane lipid metabolism) in Amycolatopsis lurida NRRL 2430.
